# Chromatin organisation > organelle machinery > plastid nucleoid-associated activities

Organism: Arabidopsis thaliana
Source: MapMan bin assignment (MapMan store resource 532)

Chromatin organisation > organelle machinery > plastid nucleoid-associated activities > DNA-binding factor (PEND) (1):
- AT3G52170 (DNA binding protein)

Chromatin organisation > organelle machinery > plastid nucleoid-associated activities > regulatory protein (TCP34) (1):
- AT3G26580 (Tetratricopeptide repeat (TPR)-like superfamily protein)

Identifier: 12.7.2
Parent bin: Chromatin organisation > organelle machinery
Child terms with annotated genes: Chromatin organisation > organelle machinery > plastid nucleoid-associated activities > DNA-binding factor (PEND) (1); Chromatin organisation > organelle machinery > plastid nucleoid-associated activities > regulatory protein (TCP34) (1)
